Organism: Amycolatopsis sacchari. Proteins placed by automatic annotation (unreviewed entries).

Sub-pathway: 4-amino-2-methyl-5-diphosphomethylpyrimidine from 5-amino-1-(5-phospho-D-ribosyl)imidazole
Step 2 of 3: hydroxymethylpyrimidine kinase (EC 2.7.1.49); phosphooxymethylpyrimidine kinase (EC 2.7.4.7). Genes: SAMN05421835_14424 (A0A1I4DC23), SAMN05421835_14425 (A0A1I4DG30)
  4-amino-5-hydroxymethyl-2-methylpyrimidine + ATP = 4-amino-2-methyl-5-(phosphooxymethyl)pyrimidine + ADP + H(+) [RHEA:23096]
  4-amino-2-methyl-5-(phosphooxymethyl)pyrimidine + ATP = 4-amino-2-methyl-5-(diphosphooxymethyl)pyrimidine + ADP [RHEA:19893]

Sub-pathway: thiamine phosphate from 4-amino-2-methyl-5-diphosphomethylpyrimidine and 4-methyl-5-(2-phosphoethyl)-thiazole
Step 1 of 1: thiamine phosphate synthase (EC 2.5.1.3). Genes: thiE (SAMN05421835_1256, A0A1I4ARX3)
  2-[(2R,5Z)-2-carboxy-4-methylthiazol-5(2H)-ylidene]ethyl phosphate + 4-amino-2-methyl-5-(diphosphooxymethyl)pyrimidine + 2 H(+) = thiamine phosphate + CO2 + diphosphate [RHEA:47844]
  4-methyl-5-(2-phosphooxyethyl)-thiazole + 4-amino-2-methyl-5-(diphosphooxymethyl)pyrimidine + H(+) = thiamine phosphate + diphosphate [RHEA:22328]
  2-(2-carboxy-4-methylthiazol-5-yl)ethyl phosphate + 4-amino-2-methyl-5-(diphosphooxymethyl)pyrimidine + 2 H(+) = thiamine phosphate + CO2 + diphosphate [RHEA:47848]

Sub-pathway: thiamine diphosphate from thiamine phosphate
Step 1 of 1: thiamine-phosphate kinase (EC 2.7.4.16). Genes: thiL (SAMN05421835_13735, A0A1I4CWG1)
  thiamine phosphate + ATP = thiamine diphosphate + ADP [RHEA:15913]

Not placed at a step:
Member: glycine oxidase (EC 1.4.3.19). Genes: SAMN05421835_1254 (A0A1I4AQZ8)
  glycine + O2 + H2O = glyoxylate + H2O2 + NH4(+) [RHEA:11532]
Member: phosphomethylpyrimidine synthase (EC 4.1.99.17). Genes: thiC (SAMN05421835_14423, A0A1I4DDE4)
  5-amino-1-(5-phospho-beta-D-ribosyl)imidazole + S-adenosyl-L-methionine = 4-amino-2-methyl-5-(phosphooxymethyl)pyrimidine + CO + 5'-deoxyadenosine + formate + L-methionine + 3 H(+) [RHEA:24840]
Member: thiazole synthase (EC 2.8.1.10). Genes: thiG (SAMN05421835_1252, A0A1I4AQV8)
  [ThiS sulfur-carrier protein]-C-terminal-Gly-aminoethanethioate + 2-iminoacetate + 1-deoxy-D-xylulose 5-phosphate = [ThiS sulfur-carrier protein]-C-terminal Gly-Gly + 2-[(2R,5Z)-2-carboxy-4-methylthiazol-5(2H)-ylidene]ethyl phosphate + 2 H2O + H(+) [RHEA:26297]

Pathway: thiamine diphosphate biosynthesis (cofactor biosynthesis) in Amycolatopsis sacchari.
